Organism: Solibaculum mannosilyticum 12CBH8, genome GCF_015140235.1 (Clostridia); 7 of 9 orthologous groups of one pathway present.

- NadB, Aspartate oxidase (COG0029; EC 1.4.3.16): C12CBH8_RS09790 (WP_215533128.1, 485 aa), C12CBH8_RS10595 (WP_215533190.1, 531 aa)
  L-aspartate + O2 = iminosuccinate + H2O2
- NadA, Quinolinate synthase (COG0379; EC 2.5.1.72): C12CBH8_RS11615 (WP_099322899.1, 303 aa)
  iminosuccinate + dihydroxyacetone phosphate = quinolinate + phosphate + 2 H2O + H(+)
- NadC, Nicotinate-nucleotide pyrophosphorylase (COG0157; EC 2.4.2.19): C12CBH8_RS09795 (WP_090265253.1, 279 aa)
  nicotinate beta-D-ribonucleotide + CO2 + diphosphate = quinolinate + 5-phospho-alpha-D-ribose 1-diphosphate + 2 H(+)
- PncB, Nicotinate phosphoribosyltransferase (COG1488; EC 6.3.4.21): C12CBH8_RS02465 (WP_215533461.1, 479 aa)
  5-phospho-alpha-D-ribose 1-diphosphate + nicotinate + ATP + H2O = nicotinate beta-D-ribonucleotide + ADP + phosphate + diphosphate
- NadD, Nicotinate mononucleotide adenylyltransferase (COG1057; EC 2.7.7.18): C12CBH8_RS04665 (WP_215533647.1, 200 aa)
  nicotinate beta-D-ribonucleotide + ATP + H(+) = deamido-NAD(+) + diphosphate
- NadE, NAD+ synthase (COG0171; EC 6.3.1.5): C12CBH8_RS02630 (WP_215533477.1, 247 aa)
  deamido-NAD(+) + NH4(+) + ATP = AMP + diphosphate + NAD(+) + H(+)
- PncC, Nicotinamide mononucleotide deamidase (COG1546; EC 3.5.1.42): C12CBH8_RS10820 (WP_215533214.1, 764 aa)
  beta-nicotinamide D-ribonucleotide + H2O = nicotinate beta-D-ribonucleotide + NH4(+)
Not found in this genome: NadR (COG1056), NadR3 (COG3172)

Pathway or system: NAD biosynthesis.
